Central Metabolism in Actinokineospora spheciospongiae EG49
Subsystem of EMBL GEMs Actinokineospora spheciospongiae EG49, a genome-scale metabolic model of Actinokineospora spheciospongiae EG49. It holds 5 reactions and 11 genes.
The model file names no subsystems; reactions are grouped by the subsystem or pathway that their identifiers have in BiGG, VMH, KEGG or MetaCyc, so a group may be only a fragment of its pathway.

- H+ + NADPH + Succinic semialdehyde <-> Gamma-hydroxybutyrate + NADP+ in the cytosol. Gamma-hydroxybutyrate dehydrogenase (NADPH) (EC 1.1.1.-, 1.1.1.), encoded by WP_035286269.1.
- Butanoyl-CoA <-> Isobutyryl-CoA in the cytosol. Isobutyryl-CoA mutase (EC 5.4.99.13), encoded by WP_052021051.1 and WP_084176002.1.
- Myo-Inositol + NAD+ -> H+ + NADH + 2-Inosose in the cytosol. Inositol 2-dehydrogenase (EC 1.1.1.18), encoded by WP_035279735.1 or WP_035286076.1 or WP_052021863.1.
- Acetoacetate + Succinyl-CoA -> Acetoacetyl-CoA + Succinate in the cytosol. 3-oxoacid CoA-transferase (Succinyl-CoA: acetoacetate) (EC 2.8.3.5), encoded by WP_035282036.1 and WP_035282037.1.
- Menaquinone 8 [cytosol] + Succinate [cytosol] + 2 H+ [periplasm] -> Fumarate [cytosol] + 2 H+ [cytosol] + Menaquinol 8 [cytosol]. Fumarate reductase / succinate dehydrogenase (irreversible) (periplasmic, membrane potential dissipating), encoded by WP_035277872.1 and WP_035277873.1 and WP_084175212.1.